A KEGG organism pathway
Organism: Staphylococcus caprae (Prokaryotes > Bacteria > Bacilli > Staphylococcus)
Genes are placed on KEGG's reference pathway by orthology. The organism may not use every step.

[Reaction sequence 1]
(1) L-Aspartate => 4-Phospho-L-aspartate. ATP + L-Aspartate <=> ADP + 4-Phospho-L-aspartate (R00480, EC 2.7.2.4). Catalysed by aspartate kinase: DWB96_07735, DWB96_07410.
(2) 4-Phospho-L-aspartate => L-Aspartate 4-semialdehyde. L-Aspartate 4-semialdehyde + Orthophosphate + NADP+ <=> 4-Phospho-L-aspartate + NADPH + H+ (R02291, EC 1.2.1.11). Catalysed by aspartate-semialdehyde dehydrogenase: DWB96_07405.
(3) L-Aspartate 4-semialdehyde <=> L-Homoserine. L-Homoserine + NAD+ <=> L-Aspartate 4-semialdehyde + NADH + H+ (R01773, EC 1.1.1.3). Catalysed by homoserine dehydrogenase: DWB96_07730. Alternatively: L-Homoserine + NADP+ <=> L-Aspartate 4-semialdehyde + NADPH + H+ (R01775, EC 1.1.1.3). Catalysed by homoserine dehydrogenase: DWB96_07730.
(4) L-Homoserine => O-Phospho-L-homoserine. ATP + L-Homoserine <=> ADP + O-Phospho-L-homoserine (R01771, EC 2.7.1.39). Catalysed by homoserine kinase: DWB96_07720.
(5) O-Phospho-L-homoserine => L-Threonine. O-Phospho-L-homoserine + H2O <=> L-Threonine + Orthophosphate (R01466, EC 4.2.3.1). Catalysed by threonine synthase: DWB96_07725.

[Reaction sequence 2]
(1) Choline => Betaine aldehyde. Choline + Acceptor <=> Betaine aldehyde + Reduced acceptor (R01025, EC 1.1.99.1). Catalysed by choline dehydrogenase: betA (DWB96_01625).
(2) Betaine aldehyde => Betaine. Betaine aldehyde + NAD+ + H2O <=> Betaine + NADH + 2 H+ (R02565, EC 1.2.1.8). Catalysed by betaine-aldehyde dehydrogenase: betB (DWB96_01620). Alternatively: Betaine aldehyde + NADP+ + H2O <=> Betaine + NADPH + 2 H+ (R02566, EC 1.2.1.8). Catalysed by betaine-aldehyde dehydrogenase: betB.

[Reaction sequence 3]
(1) Glycine + Lipoylprotein <=> [Protein]-S8-aminomethyldihydrolipoyllysine + CO2 (R03425, EC 1.4.4.2). Catalysed by glycine cleavage system P protein (glycine dehydrogenase) subunit 1: DWB96_06635; glycine cleavage system P protein (glycine dehydrogenase) subunit 2: DWB96_06640.
(2) [Protein]-S8-aminomethyldihydrolipoyllysine + Tetrahydrofolate <=> Dihydrolipoylprotein + 5,10-Methylenetetrahydrofolate + Ammonia (R04125, EC 2.1.2.10). Catalysed by glycine cleavage system T protein (aminomethyltransferase): gcvT (DWB96_06630).
(3) Dihydrolipoylprotein => Lipoylprotein. Dihydrolipoylprotein + NAD+ <=> Lipoylprotein + NADH + H+ (R03815, EC 1.8.1.4). Catalysed by dihydrolipoyl dehydrogenase: lpdA (DWB96_06740), lpdA (DWB96_09205).
(4) From the substrate of step 2: Glycine + Tetrahydrofolate => Ammonia + 5,10-Methylenetetrahydrofolate. Glycine + Tetrahydrofolate + NAD+ <=> 5,10-Methylenetetrahydrofolate + Ammonia + CO2 + NADH + H+ (R01221, EC 1.4.1.27). Catalysed by glycine cleavage system P protein (glycine dehydrogenase) subunit 1: DWB96_06635; glycine cleavage system P protein (glycine dehydrogenase) subunit 2: DWB96_06640; dihydrolipoyl dehydrogenase: lpdA; glycine cleavage system T protein (aminomethyltransferase): gcvT; glycine cleavage system H protein: gcvH (DWB96_10145).

[Further reactions]
Glycine <=> L-Serine. 5,10-Methylenetetrahydrofolate + Glycine + H2O <=> Tetrahydrofolate + L-Serine (R00945, EC 2.1.2.1). Catalysed by glycine hydroxymethyltransferase: DWB96_04110.
L-Serine => Pyruvate. L-Serine <=> Pyruvate + Ammonia (R00220, EC 4.3.1.17, 4.3.1.19). Catalysed by L-serine dehydratase: sdaAB (DWB96_02195), sdaAA (DWB96_02200); threonine dehydratase: DWB96_04360.
3-Phospho-D-glycerate <=> 3-Phosphonooxypyruvate. 3-Phospho-D-glycerate + NAD+ <=> 3-Phosphonooxypyruvate + NADH + H+ (R01513, EC 1.1.1.95). Catalysed by D-3-phosphoglycerate dehydrogenase / 2-oxoglutarate reductase: DWB96_05775.
L-Cystathionine <=> L-Cysteine. L-Cystathionine + H2O <=> L-Cysteine + Ammonia + 2-Oxobutanoate (R01001, EC 4.4.1.1). Catalysed by cystathionine gamma-lyase / homocysteine desulfhydrase: DWB96_12385.
L-Threonine <=> Glycine. L-Threonine <=> Glycine + Acetaldehyde (R00751, EC 4.1.2.48). Catalysed by threonine aldolase: DWB96_07795.
Glycine <=> L-2-Amino-3-oxobutanoic acid. Acetyl-CoA + Glycine <=> CoA + L-2-Amino-3-oxobutanoic acid (R00371, EC 2.3.1.29). Catalysed by glycine C-acetyltransferase: DWB96_11805.
Glycine <=> L-Allothreonine. L-Allothreonine <=> Glycine + Acetaldehyde (R06171, EC 4.1.2.48). Catalysed by threonine aldolase: DWB96_07795.
L-Threonine => 2-Oxobutanoate. L-Threonine <=> 2-Oxobutanoate + Ammonia (R00996, EC 4.3.1.19). Catalysed by threonine dehydratase: DWB96_04360.
L-Serine => L-Tryptophan. L-Serine + Indoleglycerol phosphate <=> L-Tryptophan + D-Glyceraldehyde 3-phosphate + H2O (R02722, EC 4.2.1.20). Catalysed by tryptophan synthase alpha chain: DWB96_07515; tryptophan synthase beta chain: trpB (DWB96_07520).
D-Glycerate => 2-Phospho-D-glycerate. D-Glycerate + ATP <=> 2-Phospho-D-glycerate + ADP (R08572, EC 2.7.1.165). Catalysed by glycerate 2-kinase: DWB96_10515, DWB96_02590.
2-Phospho-D-glycerate <=> 3-Phospho-D-glycerate (R01518, EC 5.4.2.11, 5.4.2.12). Catalysed by 2,3-bisphosphoglycerate-dependent phosphoglycerate mutase: DWB96_12580, DWB96_02610; 2,3-bisphosphoglycerate-independent phosphoglycerate mutase: DWB96_10330.

This pathway is Glycine, serine and threonine metabolism - Staphylococcus caprae.
KEGG pathway scar00260
Class: Metabolism > Amino acid metabolism

[Modules complete in this genome]
Threonine biosynthesis, aspartate => homoserine => threonine (M00018)
Betaine biosynthesis, choline => betaine (M00555)
Glycine cleavage system (M00621)
